# Homologous recombination - Mesoplasma lactucae
KEGG pathway mlac03440
Organism: Mesoplasma lactucae (Prokaryotes > Bacteria > Mycoplasmatota > Mesoplasma)
Derived from the reference map by orthology, which does not show that the pathway is active here.
Class: Genetic Information Processing > Replication and repair

[Genes]
CP520_00915: single-stranded DNA-binding protein [K03111]
CP520_02980: single-stranded DNA-binding protein [K03111]
recO (CP520_01090): DNA repair protein RecO [K03584]
CP520_03070: recombination protein RecR [K06187]
recA (CP520_00860): recombinase RecA [K03553]
CP520_02210: DNA polymerase I [K02335; EC 2.7.7.7]
CP520_01385: hypothetical protein [K03550]
CP520_01380: Holliday junction branch migration DNA helicase RuvB [K03551; EC 5.6.2.4]
CP520_01440: hypothetical protein [K03581; EC 3.1.11.5]
CP520_02215: DNA polymerase III subunit alpha [K02337; EC 2.7.7.7]
CP520_01695: PolC-type DNA polymerase III [K03763; EC 2.7.7.7]
dnaN (CP520_03135): DNA polymerase III subunit beta [K02338; EC 2.7.7.7]
CP520_03075: DNA polymerase III subunit gamma/tau [K02343; EC 2.7.7.7]
CP520_01235: hypothetical protein [K02340; EC 2.7.7.7]
CP520_03060: hypothetical protein [K02341; EC 2.7.7.7]
CP520_00635: exonuclease [K02342; EC 2.7.7.7]
